# Vesicle trafficking > Golgi-ER retrograde trafficking > protein cargo receptor activities

Organism: Eragrostis curvula
Source: MapMan bin assignment (PLAZA 5.0)

Vesicle trafficking > Golgi-ER retrograde trafficking > protein cargo receptor activities > cargo receptor (ERV-A) (6):
EJB05_23814, EJB05_37676, EJB05_56482, EJB05_06846, EJB05_06390, EJB05_36106

Vesicle trafficking > Golgi-ER retrograde trafficking > protein cargo receptor activities > cargo receptor (ERV-B) (1):
EJB05_06390

Vesicle trafficking > Golgi-ER retrograde trafficking > protein cargo receptor activities > cargo receptor (PDI-C) (1):
EJB05_12202

Vesicle trafficking > Golgi-ER retrograde trafficking > protein cargo receptor activities > K/HDEL-signature cargo receptor (ERD2) (5):
EJB05_37316, EJB05_27993, EJB05_28008, EJB05_37309, EJB05_36709

Vesicle trafficking > Golgi-ER retrograde trafficking > protein cargo receptor activities > membrane protein cargo receptor (RER1) (4):
EJB05_41029 EJB05_32009 EJB05_31996 EJB05_49884

Identifier: 22.2.2
Parent bin: Vesicle trafficking > Golgi-ER retrograde trafficking
Child terms with annotated genes: Vesicle trafficking > Golgi-ER retrograde trafficking > protein cargo receptor activities > cargo receptor (ERV-A) (6); Vesicle trafficking > Golgi-ER retrograde trafficking > protein cargo receptor activities > cargo receptor (ERV-B) (1); Vesicle trafficking > Golgi-ER retrograde trafficking > protein cargo receptor activities > cargo receptor (PDI-C) (1); Vesicle trafficking > Golgi-ER retrograde trafficking > protein cargo receptor activities > K/HDEL-signature cargo receptor (ERD2) (5); Vesicle trafficking > Golgi-ER retrograde trafficking > protein cargo receptor activities > membrane protein cargo receptor (RER1) (4)
